L-valine biosynthesis in Candidatus Propionivibrio aalborgensis

Class: Amino-acid biosynthesis. Proteins placed by automatic annotation (unreviewed entries).

Sub-pathway: L-valine from pyruvate
Step 1 of 4: acetolactate synthase (EC 2.2.1.6). Genes: ilvH (PROAA_210011, A0A1A8XPK1), ilvI (PROAA_210010, A0A1A8XT32), ilvN (PROAA_3210002, A0A1A8XZJ1)
  2 pyruvate + H(+) = (2S)-2-acetolactate + CO2 [RHEA:25249]
Step 2 of 4: ketol-acid reductoisomerase (NADP(+)) (EC 1.1.1.86); ketol-acid reductoisomerase [NAD(P)(+)] (EC 1.1.1.383). Genes: ilvC (PROAA_210012, A0A1A8XPM7)
  (2R)-2,3-dihydroxy-3-methylbutanoate + NADP(+) = (2S)-2-acetolactate + NADPH + H(+) [RHEA:22068]
  (2R,3R)-2,3-dihydroxy-3-methylpentanoate + NADP(+) = (S)-2-ethyl-2-hydroxy-3-oxobutanoate + NADPH + H(+) [RHEA:13493]
Step 3 of 4: dihydroxy-acid dehydratase (EC 4.2.1.9). Genes: ilvD (PROAA_810001, A0A1A8Y1F0)
  (2R)-2,3-dihydroxy-3-methylbutanoate = 3-methyl-2-oxobutanoate + H2O [RHEA:24809]
Step 4 of 4: branched-chain-amino-acid transaminase (EC 2.6.1.42). Genes: ilvE (PROAA_950009, A0A1A8Y253)
  L-leucine + 2-oxoglutarate = 4-methyl-2-oxopentanoate + L-glutamate [RHEA:18321]
  L-isoleucine + 2-oxoglutarate = (S)-3-methyl-2-oxopentanoate + L-glutamate [RHEA:24801]
  L-valine + 2-oxoglutarate = 3-methyl-2-oxobutanoate + L-glutamate [RHEA:24813]
